# Cell cycle - yeast - Pyrenophora teres
KEGG pathway pte04111
Organism: Pyrenophora teres (Eukaryotes > Fungi > Ascomycetes > Dothideomycetes)
Projected from a reference pathway through KEGG orthologs, so not all of it need apply to this organism.
Class: Cellular Processes > Cell growth and death

Mitotic cell cycle progression is accomplished through a reproducible sequence of events, DNA replication (S phase) and mitosis (M phase) separated temporally by gaps (G1 and G2 phases). G1, S, and G2 phases are collectively known as interphase. In yeast Cdc28 is the catalytic subunit of the cyclin-dependent kinase (CDK). At G1 phase Cdc28 associates with G1-cyclins Cln1 to Cln3, while B-type cyclins Clb1 to Clb6 regulate Cdc28 during S, G2, and M phases. Cln3/Cdc28 activity is required for cells to pass through 'start', the commitment point in G1. When Cln3/Cdc28 accumulates more than a certain threshold, SBF (Swi4/Swi6) and MBF (Mbp1/Swi6) are activated, promoting transcription of Cln1, Cln2, and other genes required for S-phase progression. Cln1 and Cln2 interacting with Cdc28 promote activation of B-type cyclin associated CDK, which drives DNA replication and entry into mitosis. Specifically, Cdc28 association with Clb2 and Clb1 promotes entry into mitosis. Cells suffering from DNA damage, spindle misorientation, or spindle assembly defect do not undergo the metaphase-anaphase transition for chromosome segregation and fail to exit from mitosis. The spindle assembly checkpoint activates Mad2, which in turn prevents chromosome segregation by inhibiting degradation of the securin Pds1. Moreover, Pds1 is phosphorylated and stabilized in response to DNA damage in a Chk1-dependent manner. The spindle checkpoint is also involved in the Cdc14 release from the nucleolus. Cdc14 dephosphorylates Swi5, Sic1, and Cdh1, leading to inhibition of Cdc28 and degradation of cyclin required for mitotic exit.

## Interactions and regulation (reference wiring, genes placed by orthology)
- PTT_12765 [TTK] activates PTT_16480 [MAD1] by phosphorylation.
- PTT_16480 [MAD1] dissociates from the complex of PTT_13185 [MAD2] + PTT_10501 [CDC20].
- The complex of PTT_13185 [MAD2] + PTT_10501 [CDC20] activates the complex of PTT_13185 [MAD2] + PTT_10501 [CDC20] + PTT_19370 [BUB3].
- The complex of PTT_13185 [MAD2] + PTT_10501 [CDC20] + PTT_19370 [BUB3] inhibits the complex of PTT_18242 [APC1] group (PTT_18242 [APC1], PTT_04647 [APC2], PTT_08454 [APC3], PTT_17150 [APC4], PTT_09969 [APC5], PTT_18122 [APC6], PTT_11299 [APC8], PTT_07216 [APC10], PTT_11719 [APC11]) + PTT_10501 [CDC20].
- The complex of PTT_18242 [APC1] group + PTT_10501 [CDC20] inhibits PTT_07561 [CDH1] by ubiquitination.
- PTT_11475 [HRAD1] binds PTT_10581 [HRAD17].
- The complex of PTT_18813 [SKP1]/PTT_04953 [CUL1]/PTT_16968 [RBX1] + PTT_08986 [CDC4]/PTT_19062 [CDC4] inhibits PTT_08187 [CDC6] by ubiquitination.
- PTT_08187 [CDC6] binds PTT_04045 [ORC1] group (PTT_04045 [ORC1], PTT_16907 [ORC2], PTT_17359 [ORC3], PTT_10627 [ORC4], PTT_18899 [ORC5], PTT_06564 [ORC6]).
- PTT_04045 [ORC1] group binds PTT_16651 [MCM5] group (PTT_16651 [MCM5], PTT_14547 [MCM7], PTT_16497 [MCM4], PTT_19976 [MCM2], PTT_07150 [MCM3], PTT_17758 [MCM6]).
- The complex of PTT_10915 [BUB1] + PTT_19370 [BUB3] activates PTT_10501 [CDC20] by phosphorylation.
- PTT_19370 [BUB3] activates the complex of PTT_13185 [MAD2] + PTT_10501 [CDC20] + PTT_19370 [BUB3].
- PTT_12246 [CHEK2] inhibits PTT_09109 [RFX1_2_3], PTT_13802 [SSN6] and PTT_04388 [TUP1].
- PTT_17311 [CDC28] activates PTT_09730 [SWI6] by phosphorylation.
- PTT_17311 [CDC28] acts indirectly on the complex of PTT_11653 [PHO85] + PTT_09634 [PCL1].
- PTT_17311 [CDC28] activates PTT_09730 [SWI6] by phosphorylation.
- PTT_17311 [CDC28] activates PTT_08187 [CDC6] by phosphorylation.
- PTT_10592 [CKS1] binds PTT_17311 [CDC28].
- PTT_18381 [ESP1] inhibits the complex of PTT_07081 [SMC3] + PTT_18385 [SMC1] + PTT_02779 [SCC1] + PTT_02712 [STAG1_2].
- PTT_11144 [PHO81] inhibits PTT_11653 [PHO85].
- PTT_11144 [PHO81] is linked to Orthophosphate (relation type not given).
- PTT_06647 [CDC45] binds PTT_16651 [MCM5] group.
- The complex of PTT_09602 [DBF4] + PTT_17908 [CDC7] activates PTT_16651 [MCM5] group by phosphorylation.
- The complex of PTT_18813 [SKP1]/PTT_04953 [CUL1]/PTT_16968 [RBX1] + PTT_20334 [MET30] inhibits PTT_17230 [SWE1] by ubiquitination.
- PTT_17230 [SWE1] inhibits the complex of PTT_17311 [CDC28] + PTT_18629 [CLB2] by phosphorylation.
- The complex of PTT_17311 [CDC28] + PTT_18629 [CLB2] inhibits PTT_09339 [SWI5] by phosphorylation.
- PTT_09339 [SWI5] induces expression of PTT_11653 [PHO85].
- The complex of PTT_11111 [HSL1] + PTT_06560 [PRMT5] inhibits PTT_17230 [SWE1] by phosphorylation.
- The complex of PTT_18242 [APC1] group + PTT_07561 [CDH1] inhibits PTT_18629 [CLB2] by ubiquitination.
- The complex of PTT_14234 [DBF2] + PTT_14223 [MOB1] activates PTT_11748 [CDC14] by phosphorylation.
- PTT_11748 [CDC14] activates PTT_07561 [CDH1] and PTT_09339 [SWI5] by dephosphorylation.

## Genes
- PTT_10915: hypothetical protein [K02178; EC 2.7.11.1]
- PTT_07035: cell cycle arrest protein BUB2 [K02179]
- PTT_19370: cell cycle arrest protein BUB3 [K02180]
- PTT_16651: hypothetical protein [K02209; EC 5.6.2.3]
- PTT_14547: hypothetical protein [K02210; EC 5.6.2.3]
- PTT_16497: hypothetical protein [K02212; EC 5.6.2.3]
- PTT_08187: cell division control protein 6 [K02213]
- PTT_17908: hypothetical protein [K02214; EC 2.7.11.1]
- PTT_09831: hypothetical protein [K02216; EC 2.7.11.1]
- PTT_10592: cyclin-dependent kinase regulatory subunit CKS1 [K02219]
- PTT_10117: DASH complex subunit DAM1 [K02307]
- PTT_09602: regulatory subunit for Cdc7p protein kinase [K02309]
- PTT_18381: hypothetical protein [K02365; EC 3.4.22.49]
- PTT_11111: serine/threonine-protein kinase HSL1, negative regulator of Swe1 kinase [K02515; EC 2.7.11.-]
- PTT_06560: hypothetical protein [K02516; EC 2.1.1.320]
- PTT_13185: mitotic spindle assembly checkpoint protein MAD2 [K02537]
- PTT_19976: hypothetical protein [K02540; EC 5.6.2.3]
- PTT_07150: hypothetical protein [K02541; EC 5.6.2.3]
- PTT_17758: hypothetical protein [K02542; EC 5.6.2.3]
- PTT_04045: origin recognition complex subunit 1 [K02603]
- PTT_16907: origin recognition complex subunit 2 [K02604]
- PTT_17359: origin recognition complex subunit 3 [K02605]
- PTT_10627: origin recognition complex subunit 4 [K02606]
- PTT_18899: origin recognition complex subunit 5 [K02607]
- PTT_06564: origin recognition complex subunit 6 [K02608]
- PTT_11475: hypothetical protein [K02830; EC 3.1.11.2]
- PTT_18813: hypothetical protein [K03094]
- PTT_17230: hypothetical protein [K03114; EC 2.7.11.1]
- PTT_04953: hypothetical protein [K03347]
- PTT_18242: hypothetical protein [K03348]
- PTT_04647: hypothetical protein [K03349]
- PTT_08454: hypothetical protein [K03350]
- PTT_17150: hypothetical protein [K03351]
- PTT_09969: hypothetical protein [K03352]
- PTT_18122: hypothetical protein [K03353]
- PTT_11299: hypothetical protein [K03355]
- PTT_07216: hypothetical protein [K03357]
- PTT_11719: hypothetical protein [K03358]
- PTT_07802: hypothetical protein [K03360]
- PTT_08986: hypothetical protein [K03361]
- PTT_19062: hypothetical protein [K03361]
- PTT_10501: hypothetical protein [K03363]
- PTT_07561: hypothetical protein [K03364]
- PTT_10751: serine/threonine-protein phosphatase 2A regulatory subunit A [K03456]
- PTT_16968: hypothetical protein [K03868; EC 2.3.2.32]
- PTT_03504: serine/threonine-protein phosphatase 2A regulatory subunit B [K04354]
- PTT_14847: hypothetical protein [K04371; EC 2.7.11.24]
- PTT_16076: hypothetical protein [K04382; EC 3.1.3.16]
- PTT_17311: hypothetical protein [K04563; EC 2.7.11.22]
- PTT_06647: cell division control protein 45 [K06628]
- PTT_18385: structural maintenance of chromosome 1 [K06636]
- PTT_11748: hypothetical protein [K06639; EC 3.1.3.16, 3.1.3.48]
- PTT_12246: hypothetical protein [K06641; EC 2.7.11.1]
- PTT_09730: regulatory protein SWI6 [K06648]
- PTT_11144: CDK inhibitor PHO81 [K06653]
- PTT_11653: hypothetical protein [K06655; EC 2.7.11.22]
- PTT_09634: PHO85 cyclin-1 [K06656]
- PTT_08855: G2/mitotic-specific cyclin 3/4 [K06659]
- PTT_10581: cell cycle checkpoint protein [K06662]
- PTT_13802: general transcriptional corepressor CYC8 [K06665]
- PTT_04388: general transcriptional corepressor TUP1 [K06666]
- PTT_07081: structural maintenance of chromosome 3 (chondroitin sulfate proteoglycan 6) [K06669]
- PTT_02779: cohesin complex subunit SCC1 [K06670]
- PTT_02712: cohesin complex subunit SA-1/2 [K06671]
- PTT_06529: cohesin loading factor subunit SCC2 [K06672]
- PTT_09563: structural maintenance of chromosome 2 [K06674]
- PTT_17452: structural maintenance of chromosome 4 [K06675]
- PTT_12535: condensin complex subunit 2 [K06676]
- PTT_17909: condensin complex subunit 1 [K06677]
- PTT_15107: condensin complex subunit 3 [K06678]
- PTT_16480: mitotic spindle assembly checkpoint protein MAD1 [K06679]
- PTT_14234: cell cycle protein kinase DBF2 [K06684; EC 2.7.11.-]
- PTT_14223: MOB kinase activator 1 [K06685]
- PTT_12765: hypothetical protein [K08866; EC 2.7.12.1]
- PTT_09109: regulatory factor X 1/2/3 [K09173]
- PTT_09339: hypothetical protein [K09202]
- PTT_20334: hypothetical protein [K10259]
- PTT_06765: mediator of replication checkpoint protein 1 [K11272]
- PTT_07648: hypothetical protein [K18669; EC 2.7.12.1]
- PTT_18629: G2/mitotic-specific cyclin 2 [K23469]

## Compounds on the reference map, across all species
Orthophosphate; 3',5'-Cyclic AMP
